Organism: Arabidopsis thaliana
Source: MapMan bin assignment (PLAZA 5.0)

Genes assigned to this bin (4):
PIF3, PIF4, PIL5, PIL6

MapMan bin: External stimuli response > light > red/far red light > transcriptional regulator (PIF)
Identifier: 26.1.1.7
Parent bin: External stimuli response > light > red/far red light
